# ABC transporters - Paenibacillus cellulosilyticus
KEGG pathway pcel02010
Organism: Paenibacillus cellulosilyticus (Prokaryotes > Bacteria > Bacilli > Paenibacillus)
Derived from the reference map by orthology, which does not show that the pathway is active here.
Class: Environmental Information Processing > Membrane transport

The ATP-binding cassette (ABC) transporters form one of the largest known protein families, and are widespread in bacteria, archaea, and eukaryotes. They couple ATP hydrolysis to active transport of a wide variety of substrates such as ions, sugars, lipids, sterols, peptides, proteins, and drugs. The structure of a prokaryotic ABC transporter usually consists of three components; typically two integral membrane proteins each having six transmembrane segments, two peripheral proteins that bind and hydrolyze ATP, and a periplasmic (or lipoprotein) substrate-binding protein. Many of the genes for the three components form operons as in fact observed in many bacterial and archaeal genomes. On the other hand, in a typical eukaryotic ABC transporter, the membrane spanning protein and the ATP-binding protein are fused, forming a multi-domain protein with the membrane-spanning domain (MSD) and the nucleotide-binding domain (NBD).

## Interactions and regulation (reference wiring, genes placed by orthology)
* Key: -> activation, -| inhibition, => induced expression, =| repressed expression, --- binding, -+- dissociation, ..> indirect effect, -/- lost interaction, ... state change.
* Sulfate/Thiosulfate is linked to the complex of HUB94_22320 [cysA] + cysW/HUB94_22325 [cysW] + cysT (relation type not given)
* Orthophosphate is linked to the complex of pstB/HUB94_12475 [pstB] + pstA + pstC + HUB94_09935 [pstS]/HUB94_09940 [pstS]/HUB94_12490 [pstS] (relation type not given)
* Orthophosphoric monoester is linked to the complex of phnC/HUB94_14960 [phnC] + phnE + HUB94_03020 [phnD] (relation type not given)
* Alkanesulfonate is linked to the complex of HUB94_25165 [ssuB]/HUB94_25855 [ssuB]/HUB94_28805 [ssuB] + HUB94_25170 [ssuC] group (HUB94_25170 [ssuC], HUB94_25860 [ssuC], HUB94_28790 [ssuC], HUB94_28795 [ssuC]) + HUB94_09555 [ssuA] group (HUB94_09555 [ssuA], HUB94_10165 [ssuA], HUB94_25155 [ssuA], HUB94_25865 [ssuA], HUB94_28800 [ssuA]) (relation type not given)
* 4-Amino-5-hydroxymethyl-2-methylpyrimidine/N-Formyl-4-amino-5-aminomethyl-2-methylpyrimidine is linked to the complex of HUB94_10220 [thiZ] + HUB94_10225 [thiX] + HUB94_10230 [thiY] (relation type not given)
* Hemine is linked to the complex of HUB94_16355 [hrtA] + HUB94_16360 [hrtB] (relation type not given)
* Spermidine/Putrescine is linked to the complex of HUB94_25295 [potA] + HUB94_25290 [potB] + HUB94_25285 [potC] + HUB94_25280 [potD] (relation type not given)
* Fe3+ is linked to the complex of HUB94_04825 [afuB] + HUB94_04820 [afuA] (relation type not given)
* Molybdate is linked to the complex of modB + modA (relation type not given)
* L-Cystine is linked to the complex of HUB94_04285 [tcyC] + HUB94_04280 [tcyB] + HUB94_04275 [tcyA] (relation type not given)
* L-Cystine is linked to the complex of HUB94_24190 [tcyN] + HUB94_24195 [tcyM] + HUB94_24200 [tcyL] + HUB94_24205 [tcyK] (relation type not given)
* L-Arginine/L-Lysine/L-Histidine is linked to the complex of HUB94_09910 [artP] + HUB94_09915 [artQ] + HUB94_09920 [artR] (relation type not given)
* Maltose/Maltodextrin is linked to ugpC/HUB94_04830 [msmX] (relation type not given)
* Betaine/Choline/L-Proline is linked to the complex of HUB94_28925 [proV] + HUB94_28920 [proW] + HUB94_28915 [proX] (relation type not given)
* Galactose oligosaccharide/Cyclomaltodextrin/Maltodextrin is linked to the complex of ugpC/HUB94_04830 [msmX] + HUB94_00765 [ganQ]/HUB94_31025 [ganQ] + HUB94_00770 [ganP]/HUB94_31030 [ganP] + HUB94_00775 [cycB]/HUB94_31035 [cycB] (relation type not given)
* Melibiose/Raffinose/Isomaltotriose is linked to the complex of ugpC/HUB94_04830 [msmX] + HUB94_02140 [msmG] group (HUB94_02140 [msmG], HUB94_04620 [msmG], HUB94_08850 [msmG], HUB94_13000 [msmG], HUB94_22905 [msmG], HUB94_24770 [msmG], HUB94_25540 [msmG], HUB94_27925 [msmG]) + HUB94_02135 [msmF] group (HUB94_02135 [msmF], HUB94_08855 [msmF], HUB94_22910 [msmF], HUB94_24765 [msmF], HUB94_25545 [msmF], HUB94_27920 [msmF]) + HUB94_02130 [msmE] group (HUB94_02130 [msmE], HUB94_04610 [msmE], HUB94_08860 [msmE], HUB94_08925 [msmE], HUB94_12990 [msmE], HUB94_21565 [msmE], HUB94_22915 [msmE], HUB94_24760 [msmE], HUB94_24830 [msmE], HUB94_25535 [msmE], HUB94_27915 [msmE]) (relation type not given)
* Lactose/L-Arabinose is linked to the complex of HUB94_01810 [lacG] + HUB94_01815 [lacF] + HUB94_01820 [lacE] (relation type not given)
* Mannitol/D-Sorbitol is linked to ugpC/HUB94_04830 [msmX] (relation type not given)
* D-Methionine is linked to the complex of HUB94_05710 [metN] + HUB94_05715 [metI] + HUB94_05720 [metQ] (relation type not given)
* Urea is linked to the complex of urtE + urtD + urtC + urtB + urtA (relation type not given)
* Sucrose/Maltose/alpha,alpha-Trehalose is linked to ugpC/HUB94_04830 [msmX] (relation type not given)
* Aldotetraouronic acid is linked to the complex of HUB94_03255 [lplC] group (HUB94_03255 [lplC], HUB94_04585 [lplC], HUB94_05040 [lplC], HUB94_05300 [lplC], HUB94_05535 [lplC], HUB94_06460 [lplC], HUB94_07160 [lplC], HUB94_07505 [lplC], HUB94_07600 [lplC], HUB94_08930 [lplC], HUB94_09495 [lplC], HUB94_10330 [lplC], HUB94_10775 [lplC], HUB94_11000 [lplC], HUB94_11945 [lplC], HUB94_12150 [lplC], HUB94_12880 [lplC], HUB94_20765 [lplC], HUB94_21720 [lplC], HUB94_21780 [lplC], HUB94_21880 [lplC], HUB94_22550 [lplC], HUB94_22700 [lplC], HUB94_22780 [lplC], HUB94_23145 [lplC], HUB94_24105 [lplC], HUB94_24385 [lplC], HUB94_24935 [lplC], HUB94_24985 [lplC], HUB94_27515 [lplC], HUB94_30870 [lplC], HUB94_30920 [lplC], HUB94_30995 [lplC]) + HUB94_03250 [lplB] group (HUB94_03250 [lplB], HUB94_04580 [lplB], HUB94_05035 [lplB], HUB94_05295 [lplB], HUB94_05530 [lplB], HUB94_06455 [lplB], HUB94_07155 [lplB], HUB94_07500 [lplB], HUB94_07595 [lplB], HUB94_08935 [lplB], HUB94_09490 [lplB], HUB94_10325 [lplB], HUB94_10770 [lplB], HUB94_10995 [lplB], HUB94_11940 [lplB], HUB94_12145 [lplB], HUB94_12875 [lplB], HUB94_20770 [lplB], HUB94_21725 [lplB], HUB94_21785 [lplB], HUB94_21885 [lplB], HUB94_22555 [lplB], HUB94_22705 [lplB], HUB94_22785 [lplB], HUB94_23150 [lplB], HUB94_24115 [lplB], HUB94_24390 [lplB], HUB94_24940 [lplB], HUB94_24990 [lplB], HUB94_27520 [lplB], HUB94_30865 [lplB], HUB94_30925 [lplB], HUB94_30990 [lplB]) + HUB94_03260 [lplA] group (HUB94_03260 [lplA], HUB94_04575 [lplA], HUB94_05030 [lplA], HUB94_05290 [lplA], HUB94_05540 [lplA], HUB94_06450 [lplA], HUB94_07150 [lplA], HUB94_07510 [lplA], HUB94_07605 [lplA], HUB94_08940 [lplA], HUB94_09250 [lplA], HUB94_09255 [lplA], HUB94_09485 [lplA], HUB94_10320 [lplA], HUB94_10765 [lplA], HUB94_11005 [lplA], HUB94_11935 [lplA], HUB94_12155 [lplA], HUB94_12910 [lplA], HUB94_20760 [lplA], HUB94_21715 [lplA], HUB94_21800 [lplA], HUB94_21875 [lplA], HUB94_22075 [lplA], HUB94_22545 [lplA], HUB94_22560 [lplA], HUB94_22710 [lplA], HUB94_22775 [lplA], HUB94_23140 [lplA], HUB94_24100 [lplA], HUB94_24380 [lplA], HUB94_24930 [lplA], HUB94_24945 [lplA], HUB94_24995 [lplA], HUB94_27510 [lplA], HUB94_30875 [lplA], HUB94_30930 [lplA]) (relation type not given)
* Oligopeptide is linked to the complex of HUB94_29350 [oppF] + HUB94_29355 [oppD] + HUB94_29360 [oppC] + HUB94_29365 [oppB] + HUB94_29370 [oppA] (relation type not given)
* Dipeptide/Heme/5-Aminolevulinate is linked to HUB94_31345 [dppF] (relation type not given)
* Nickel(2+) is linked to the complex of HUB94_12320 [nikE] + HUB94_12315 [nikD] + HUB94_12310 [nikC] + HUB94_12305 [nikB] + nikA (relation type not given)
* Cellobiose is linked to the complex of ugpC/HUB94_04830 [msmX] + HUB94_09465 [cebG]/HUB94_25895 [cebG] + HUB94_09460 [cebF]/HUB94_25900 [cebF] + HUB94_05090 [cebE] group (HUB94_05090 [cebE], HUB94_07025 [cebE], HUB94_09455 [cebE], HUB94_25905 [cebE]) (relation type not given)
* Chitobiose is linked to HUB94_09160 [chiE] (relation type not given)
* alpha-1,5-L-Arabinobiose/alpha-1,5-L-Arabinotriose/alpha-1,5-L-Arabinotetraose is linked to the complex of ugpC/HUB94_04830 [msmX] + HUB94_18140 [araQ] + HUB94_18145 [araP] + HUB94_18150 [araN] (relation type not given)
* Chitobiose is linked to ugpC/HUB94_04830 [msmX] (relation type not given)
* Coelichelin/Fe-enterobactin is linked to the complex of HUB94_24360 [fagD] + HUB94_24355 [fepD] + HUB94_24345 [fepC] (relation type not given)
* D-Glucose/D-Mannose is linked to ugpC/HUB94_04830 [msmX] (relation type not given)
* Zinc cation is linked to the complex of HUB94_13385 [znuC] + HUB94_13390 [znuB] + HUB94_13380 [znuA] (relation type not given)
* D-Xylose is linked to xylF (relation type not given)
* AI-2/D-Ribose/D-Xylose is linked to HUB94_07175 [rbsB]/HUB94_10570 [rbsB]/HUB94_24595 [rbsB] (relation type not given)
* D-Galactofuranose is linked to the complex of HUB94_24560 [ytfQ]/HUB94_24580 [ytfQ] + HUB94_24575 [ytfR] + yjfF/HUB94_24570 [ytfT] (relation type not given)
* Cobalt ion is linked to the complex of HUB94_29855 [cbiM] + cbiQ (relation type not given)
* Nickel is linked to the complex of HUB94_29855 [cbiM] + cbiQ (relation type not given)
* Biotin is linked to HUB94_18320 [bioY] (relation type not given)
* D-Rhamnose is linked to the complex of HUB94_08895 [rhaT] + HUB94_08905 [rhaQ] + HUB94_08900 [rhaP] + rhaS (relation type not given)
* Biotin is linked to the complex of HUB94_04880 [ecfT]/HUB94_16600 [ecfT] + HUB94_18315 [ecfA1] + HUB94_18320 [bioY] (relation type not given)
* sn-Glycerol 3-phosphate is linked to the complex of HUB94_03125 [ugpE]/HUB94_23600 [ugpE]/HUB94_30425 [ugpE] + HUB94_03130 [ugpA]/HUB94_23605 [ugpA]/HUB94_30430 [ugpA] + HUB94_03135 [ugpB]/HUB94_23610 [ugpB]/HUB94_30420 [ugpB] (relation type not given)

## Genes
* HUB94_00430: ABC transporter ATP-binding protein [K18890]
* HUB94_00435: ABC transporter ATP-binding protein [K18889]
* ugpC (HUB94_00525): sn-glycerol-3-phosphate ABC transporter ATP-binding protein UgpC [K10112; EC 7.5.2.-]
* HUB94_00765: sugar ABC transporter permease [K15772]
* HUB94_00770: sugar ABC transporter permease [K15771]
* HUB94_00775: maltose ABC transporter substrate-binding protein [K15770]
* HUB94_01810: carbohydrate ABC transporter permease [K10190]
* HUB94_01815: sugar ABC transporter permease [K10189]
* HUB94_01820: carbohydrate ABC transporter substrate-binding protein [K10188]
* HUB94_02130: carbohydrate ABC transporter substrate-binding protein [K10117]
* HUB94_02135: sugar ABC transporter permease [K10118]
* HUB94_02140: carbohydrate ABC transporter permease [K10119]
* HUB94_03020: PhnD/SsuA/transferrin family substrate-binding protein [K02044]
* phnC (HUB94_03025): phosphonate ABC transporter ATP-binding protein [K02041; EC 7.3.2.2]
* phnE (HUB94_03030): phosphonate ABC transporter, permease protein PhnE [K02042]
* phnE (HUB94_03035): phosphonate ABC transporter, permease protein PhnE [K02042]
* HUB94_03125: carbohydrate ABC transporter permease [K05815]
* HUB94_03130: sugar ABC transporter permease [K05814]
* HUB94_03135: ABC transporter substrate-binding protein [K05813]
* HUB94_03250: sugar ABC transporter permease [K17319]
* HUB94_03255: carbohydrate ABC transporter permease [K17320]
* HUB94_03260: extracellular solute-binding protein [K17318]
* ugpC (HUB94_03600): sn-glycerol-3-phosphate ABC transporter ATP-binding protein UgpC [K10112; EC 7.5.2.-]
* HUB94_03765: ABC transporter permease [K20461]
* HUB94_03770: ABC transporter permease [K20461]
* HUB94_03775: ABC transporter ATP-binding protein [K20459]
* HUB94_04275: transporter substrate-binding domain-containing protein [K02424]
* HUB94_04280: amino acid ABC transporter permease [K10009]
* HUB94_04285: amino acid ABC transporter ATP-binding protein [K10010; EC 7.4.2.1]
* HUB94_04575: extracellular solute-binding protein [K17318]
* HUB94_04580: sugar ABC transporter permease [K17319]
* HUB94_04585: carbohydrate ABC transporter permease [K17320]
* HUB94_04610: extracellular solute-binding protein [K10117]
* HUB94_04620: carbohydrate ABC transporter permease [K10119]
* HUB94_04820: extracellular solute-binding protein [K02012]
* HUB94_04825: iron ABC transporter permease [K02011]
* HUB94_04830: ABC transporter ATP-binding protein [K10112; EC 7.5.2.-]
* HUB94_04880: energy-coupling factor transporter transmembrane protein EcfT [K16785]
* HUB94_05030: extracellular solute-binding protein [K17318]
* HUB94_05035: sugar ABC transporter permease [K17319]
* HUB94_05040: carbohydrate ABC transporter permease [K17320]
* HUB94_05090: extracellular solute-binding protein [K10240]
* HUB94_05140: ABC transporter ATP-binding protein [K18889]
* HUB94_05145: ABC transporter ATP-binding protein [K18890]
* HUB94_05290: extracellular solute-binding protein [K17318]
* HUB94_05295: sugar ABC transporter permease [K17319]
* HUB94_05300: carbohydrate ABC transporter permease [K17320]
* HUB94_05530: sugar ABC transporter permease [K17319]
* HUB94_05535: carbohydrate ABC transporter permease [K17320]
* HUB94_05540: extracellular solute-binding protein [K17318]
* HUB94_05710: methionine ABC transporter ATP-binding protein [K02071]
* HUB94_05715: ABC transporter permease [K02072]
* HUB94_05720: MetQ/NlpA family ABC transporter substrate-binding protein [K02073]
* HUB94_06450: extracellular solute-binding protein [K17318]
* HUB94_06455: sugar ABC transporter permease [K17319]
* HUB94_06460: carbohydrate ABC transporter permease [K17320]
* HUB94_06575: ABC transporter ATP-binding protein [K18890]
* HUB94_06580: ABC transporter ATP-binding protein [K18889]
* HUB94_07025: extracellular solute-binding protein [K10240]
* HUB94_07150: extracellular solute-binding protein [K17318]
* HUB94_07155: sugar ABC transporter permease [K17319]
* HUB94_07160: carbohydrate ABC transporter permease [K17320]
* HUB94_07175: substrate-binding domain-containing protein [K10439]
* HUB94_07210: sugar-binding protein [K10546]
* HUB94_07215: ATP-binding cassette domain-containing protein [K10548; EC 7.5.2.-]
* HUB94_07220: sugar ABC transporter permease [K10547]
* HUB94_07500: sugar ABC transporter permease [K17319]
* HUB94_07505: carbohydrate ABC transporter permease [K17320]
* HUB94_07510: extracellular solute-binding protein [K17318]
* HUB94_07595: sugar ABC transporter permease [K17319]
* HUB94_07600: carbohydrate ABC transporter permease [K17320]
* HUB94_07605: extracellular solute-binding protein [K17318]
* HUB94_07610: ABC transporter ATP-binding protein [K11085; EC 7.5.2.6]
* HUB94_08215: ATP-binding cassette domain-containing protein [K18889]
* HUB94_08220: ABC transporter ATP-binding protein [K18890]
* HUB94_08850: carbohydrate ABC transporter permease [K10119]
* HUB94_08855: sugar ABC transporter permease [K10118]
* HUB94_08860: extracellular solute-binding protein [K10117]
* HUB94_08895: sugar ABC transporter ATP-binding protein [K10562; EC 7.5.2.-]
* HUB94_08900: ABC transporter permease [K10560]
* HUB94_08905: ABC transporter permease [K10561]
* rhaS (HUB94_08910): rhamnose ABC transporter substrate-binding protein [K10559]
* HUB94_08925: extracellular solute-binding protein [K10117]
* HUB94_08930: carbohydrate ABC transporter permease [K17320]
* HUB94_08935: sugar ABC transporter permease [K17319]
* HUB94_08940: extracellular solute-binding protein [K17318]
* HUB94_09160: sugar ABC transporter substrate-binding protein [K17244]
* HUB94_09250: ABC transporter substrate-binding protein [K17318]
* HUB94_09255: extracellular solute-binding protein [K17318]
* HUB94_09455: sugar ABC transporter substrate-binding protein [K10240]
* HUB94_09460: sugar ABC transporter permease [K10241]
* HUB94_09465: carbohydrate ABC transporter permease [K10242]
* HUB94_09485: sugar ABC transporter substrate-binding protein [K17318]
* HUB94_09490: sugar ABC transporter permease [K17319]
* HUB94_09495: carbohydrate ABC transporter permease [K17320]
* HUB94_09555: ABC transporter substrate-binding protein [K15553]
* HUB94_09910: transporter substrate-binding domain-containing protein [K23059]
* HUB94_09915: amino acid ABC transporter permease [K17077]
* HUB94_09920: amino acid ABC transporter ATP-binding protein [K23060; EC 7.4.2.1]
* HUB94_09935: PstS family phosphate ABC transporter substrate-binding protein [K02040]
* HUB94_09940: PstS family phosphate ABC transporter substrate-binding protein [K02040]
* pstC (HUB94_09945): phosphate ABC transporter permease subunit PstC [K02037]
* pstA (HUB94_09950): phosphate ABC transporter permease PstA [K02038]
* pstB (HUB94_09955): phosphate ABC transporter ATP-binding protein [K02036; EC 7.3.2.1]
* lsa (HUB94_10050): Lsa family ABC-F type ribosomal protection protein [K19350]
* HUB94_10070: ABC transporter ATP-binding protein [K18887]
* HUB94_10075: ABC transporter ATP-binding protein [K18888]
* HUB94_10165: ABC transporter substrate-binding protein [K15553]
* HUB94_10220: ABC transporter ATP-binding protein [K15600]
* HUB94_10225: ABC transporter permease [K15599]
* HUB94_10230: ABC transporter substrate-binding protein [K15598]
* HUB94_10320: ABC transporter substrate-binding protein [K17318]
* HUB94_10325: sugar ABC transporter permease [K17319]
* HUB94_10330: carbohydrate ABC transporter permease [K17320]
* HUB94_10570: substrate-binding domain-containing protein [K10439]
* xylF (HUB94_10585): D-xylose ABC transporter substrate-binding protein [K10543]
* HUB94_10590: sugar-binding protein [K10546]
* HUB94_10595: sugar ABC transporter ATP-binding protein [K10548; EC 7.5.2.-]
* HUB94_10600: sugar ABC transporter permease [K10547]
* HUB94_10765: extracellular solute-binding protein [K17318]
* HUB94_10770: sugar ABC transporter permease [K17319]
* HUB94_10775: carbohydrate ABC transporter permease [K17320]
* HUB94_10995: sugar ABC transporter permease [K17319]
* HUB94_11000: carbohydrate ABC transporter permease [K17320]
* HUB94_11005: extracellular solute-binding protein [K17318]
* HUB94_11935: extracellular solute-binding protein [K17318]
* HUB94_11940: sugar ABC transporter permease [K17319]
* HUB94_11945: carbohydrate ABC transporter permease [K17320]
* HUB94_12145: sugar ABC transporter permease [K17319]
* HUB94_12150: carbohydrate ABC transporter permease [K17320]
* HUB94_12155: extracellular solute-binding protein [K17318]
* nikA (HUB94_12300): nickel ABC transporter, nickel/metallophore periplasmic binding protein [K15584]
* HUB94_12305: ABC transporter permease [K15585]
* HUB94_12310: ABC transporter permease subunit [K15586]
* HUB94_12315: ABC transporter ATP-binding protein [K15587; EC 7.2.2.11]
* HUB94_12320: ABC transporter ATP-binding protein [K10824; EC 7.2.2.11]
* HUB94_12475: phosphate ABC transporter ATP-binding protein [K02036; EC 7.3.2.1]
* pstA (HUB94_12480): phosphate ABC transporter permease PstA [K02038]
* pstC (HUB94_12485): phosphate ABC transporter permease subunit PstC [K02037]
* HUB94_12490: phosphate ABC transporter substrate-binding protein [K02040]
* HUB94_12875: sugar ABC transporter permease [K17319]
* HUB94_12880: carbohydrate ABC transporter permease [K17320]
* HUB94_12910: ABC transporter substrate-binding protein [K17318]
* HUB94_12990: extracellular solute-binding protein [K10117]
* HUB94_13000: carbohydrate ABC transporter permease [K10119]
* HUB94_13380: zinc ABC transporter substrate-binding protein [K09815]
* HUB94_13385: ABC transporter ATP-binding protein [K09817; EC 7.2.2.20]
* HUB94_13390: metal ABC transporter permease [K09816]
* HUB94_13785: ABC transporter ATP-binding protein [K11085; EC 7.5.2.6]
* HUB94_14370: ABC transporter ATP-binding protein [K18889]
* HUB94_14375: ABC transporter ATP-binding protein [K18890]
* HUB94_14960: ATP-binding cassette domain-containing protein [K02041; EC 7.3.2.2]
* HUB94_15015: ABC transporter ATP-binding protein [K18889]
* HUB94_15020: ABC transporter ATP-binding protein [K18890]
* HUB94_16355: ABC transporter ATP-binding protein [K09814; EC 7.6.2.-]
* HUB94_16360: ABC transporter permease [K09813]
* HUB94_16600: energy-coupling factor transporter transmembrane protein EcfT [K16785]
* HUB94_17680: ABC transporter ATP-binding protein [K18888]
* HUB94_17685: ABC transporter ATP-binding protein [K18887]
* HUB94_18140: carbohydrate ABC transporter permease [K17236]
* HUB94_18145: sugar ABC transporter permease [K17235]
* HUB94_18150: sugar ABC transporter substrate-binding protein [K17234]
* HUB94_18315: ATP-binding cassette domain-containing protein [K16786; EC 7.-.-.-]
* HUB94_18320: biotin transporter BioY [K03523]
* HUB94_20760: hypothetical protein [K17318]
* HUB94_20765: carbohydrate ABC transporter permease [K17320]
* HUB94_20770: sugar ABC transporter permease [K17319]
* cysW (HUB94_21390): sulfate ABC transporter permease subunit CysW [K02047]
* cysT (HUB94_21395): sulfate ABC transporter permease subunit CysT [K02046]
* HUB94_21400: sulfate ABC transporter substrate-binding protein [K23163]
* HUB94_21565: extracellular solute-binding protein [K10117]
* HUB94_21715: extracellular solute-binding protein [K17318]
* HUB94_21720: carbohydrate ABC transporter permease [K17320]
* HUB94_21725: sugar ABC transporter permease [K17319]
* HUB94_21780: carbohydrate ABC transporter permease [K17320]
* HUB94_21785: sugar ABC transporter permease [K17319]
* HUB94_21800: ABC transporter substrate-binding protein [K17318]
* HUB94_21875: extracellular solute-binding protein [K17318]
* HUB94_21880: carbohydrate ABC transporter permease [K17320]
* HUB94_21885: sugar ABC transporter permease [K17319]
* HUB94_22075: extracellular solute-binding protein [K17318]
* HUB94_22315: sulfate ABC transporter substrate-binding protein [K23163]
* HUB94_22320: ABC transporter ATP-binding protein [K02045; EC 7.3.2.3]
* HUB94_22325: sulfate ABC transporter permease subunit [K02047]
* cysT (HUB94_22330): sulfate ABC transporter permease subunit CysT [K02046]
* HUB94_22545: extracellular solute-binding protein [K17318]
* HUB94_22550: carbohydrate ABC transporter permease [K17320]
* HUB94_22555: sugar ABC transporter permease [K17319]
* HUB94_22560: extracellular solute-binding protein [K17318]
* HUB94_22700: carbohydrate ABC transporter permease [K17320]
* HUB94_22705: sugar ABC transporter permease [K17319]
* HUB94_22710: hypothetical protein [K17318]
* HUB94_22775: extracellular solute-binding protein [K17318]
* HUB94_22780: carbohydrate ABC transporter permease [K17320]
* HUB94_22785: sugar ABC transporter permease [K17319]
* HUB94_22850: ABC transporter ATP-binding protein [K19340]
* HUB94_22855: ABC transporter permease subunit [K19341]
* HUB94_22905: carbohydrate ABC transporter permease [K10119]
* HUB94_22910: sugar ABC transporter permease [K10118]
* HUB94_22915: extracellular solute-binding protein [K10117]
* HUB94_23140: ABC transporter substrate-binding protein [K17318]
* HUB94_23145: carbohydrate ABC transporter permease [K17320]
* HUB94_23150: sugar ABC transporter permease [K17319]
* HUB94_23600: carbohydrate ABC transporter permease [K05815]
* HUB94_23605: sugar ABC transporter permease [K05814]
* HUB94_23610: ABC transporter substrate-binding protein [K05813]
* HUB94_24100: extracellular solute-binding protein [K17318]
* HUB94_24105: carbohydrate ABC transporter permease [K17320]
* HUB94_24115: sugar ABC transporter permease [K17319]
* HUB94_24190: amino acid ABC transporter ATP-binding protein [K16960; EC 7.4.2.1]
* HUB94_24195: amino acid ABC transporter permease [K16959]
* HUB94_24200: amino acid ABC transporter permease [K16958]
* HUB94_24205: transporter substrate-binding domain-containing protein [K16957]
* HUB94_24345: ABC transporter ATP-binding protein [K23188; EC 7.2.2.17, 7.2.2.-]
* HUB94_24355: iron ABC transporter permease [K23186]
* HUB94_24360: iron-siderophore ABC transporter substrate-binding protein [K25286]
* HUB94_24380: extracellular solute-binding protein [K17318]
* HUB94_24385: carbohydrate ABC transporter permease [K17320]
* HUB94_24390: sugar ABC transporter permease [K17319]
* HUB94_24560: ABC transporter substrate-binding protein [K23508]
* yjfF (HUB94_24565): sugar ABC transporter permease YjfF [K23509]
* HUB94_24570: ABC transporter permease [K23509]
* HUB94_24575: sugar ABC transporter ATP-binding protein [K10820; EC 7.5.2.9]
* HUB94_24580: ABC transporter substrate-binding protein [K23508]
* HUB94_24595: substrate-binding domain-containing protein [K10439]
* HUB94_24760: extracellular solute-binding protein [K10117]
* HUB94_24765: sugar ABC transporter permease [K10118]
* HUB94_24770: carbohydrate ABC transporter permease [K10119]
* HUB94_24830: extracellular solute-binding protein [K10117]
* HUB94_24930: extracellular solute-binding protein [K17318]
* HUB94_24935: carbohydrate ABC transporter permease [K17320]
* HUB94_24940: sugar ABC transporter permease [K17319]
* HUB94_24945: extracellular solute-binding protein [K17318]
* HUB94_24985: carbohydrate ABC transporter permease [K17320]
* HUB94_24990: sugar ABC transporter permease [K17319]
* HUB94_24995: extracellular solute-binding protein [K17318]
* HUB94_25155: aliphatic sulfonate ABC transporter substrate-binding protein [K15553]
* HUB94_25165: ABC transporter ATP-binding protein [K15555; EC 7.6.2.14]
* HUB94_25170: ABC transporter permease [K15554]
* HUB94_25280: ABC transporter substrate-binding protein [K11069]
* HUB94_25285: ABC transporter permease [K11070]
* HUB94_25290: ABC transporter permease [K11071]
* HUB94_25295: ABC transporter ATP-binding protein [K11072; EC 7.6.2.11]
* HUB94_25535: carbohydrate ABC transporter substrate-binding protein [K10117]
* HUB94_25540: carbohydrate ABC transporter permease [K10119]
* HUB94_25545: sugar ABC transporter permease [K10118]
* HUB94_25855: ABC transporter ATP-binding protein [K15555; EC 7.6.2.14]
* HUB94_25860: ABC transporter permease [K15554]
* HUB94_25865: ABC transporter substrate-binding protein [K15553]
* HUB94_25885: ABC transporter ATP-binding protein [K18890]
* HUB94_25890: ABC transporter ATP-binding protein [K18889]
* HUB94_25895: carbohydrate ABC transporter permease [K10242]
* HUB94_25900: sugar ABC transporter permease [K10241]
* HUB94_25905: carbohydrate ABC transporter substrate-binding protein [K10240]
* HUB94_26765: ABC transporter permease [K09811]
* ftsE (HUB94_26770): cell division ATP-binding protein FtsE [K09812]
* abc-f (HUB94_26780): ABC-F type ribosomal protection protein [K18231]
* HUB94_27510: sugar ABC transporter substrate-binding protein [K17318]
* HUB94_27515: carbohydrate ABC transporter permease [K17320]
* HUB94_27520: sugar ABC transporter permease [K17319]
* HUB94_27705: ABC transporter ATP-binding protein [K18887]
* HUB94_27710: ABC transporter ATP-binding protein [K18888]
* HUB94_27915: extracellular solute-binding protein [K10117]
* HUB94_27920: sugar ABC transporter permease [K10118]
* HUB94_27925: carbohydrate ABC transporter permease [K10119]
* HUB94_27975: ABC transporter ATP-binding protein [K18104; EC 7.6.2.2]
* modB (HUB94_28010): molybdate ABC transporter permease subunit [K02018]
* modA (HUB94_28015): molybdate ABC transporter substrate-binding protein [K02020]
* HUB94_28525: ABC transporter ATP-binding protein [K18888]
* HUB94_28530: ABC transporter ATP-binding protein [K18887]
* HUB94_28790: ABC transporter permease [K15554]
* HUB94_28795: ABC transporter permease [K15554]
* HUB94_28800: aliphatic sulfonate ABC transporter substrate-binding protein [K15553]
* HUB94_28805: ABC transporter ATP-binding protein [K15555; EC 7.6.2.14]
* HUB94_28915: glycine/betaine ABC transporter [K02002]
* HUB94_28920: proline/glycine betaine ABC transporter permease [K02001]
* HUB94_28925: glycine betaine/L-proline ABC transporter ATP-binding protein [K02000; EC 7.6.2.9]
* HUB94_29350: dipeptide ABC transporter ATP-binding protein [K10823]
* HUB94_29355: ABC transporter ATP-binding protein [K15583]
* HUB94_29360: ABC transporter permease [K15582]
* HUB94_29365: ABC transporter permease [K15581]
* HUB94_29370: peptide ABC transporter substrate-binding protein [K15580]
* urtA (HUB94_29795): urea ABC transporter substrate-binding protein [K11959]
* urtB (HUB94_29800): urea ABC transporter permease subunit UrtB [K11960]
* urtC (HUB94_29805): urea ABC transporter permease subunit UrtC [K11961]
* urtD (HUB94_29810): urea ABC transporter ATP-binding protein UrtD [K11962]
* urtE (HUB94_29815): urea ABC transporter ATP-binding subunit UrtE [K11963]
* HUB94_29855: energy-coupling factor ABC transporter permease [K02007]
* cbiQ (HUB94_29865): cobalt ECF transporter T component CbiQ [K02006]
* HUB94_30420: ABC transporter substrate-binding protein [K05813]
* HUB94_30425: carbohydrate ABC transporter permease [K05815]
* HUB94_30430: sugar ABC transporter permease [K05814]
* HUB94_30865: sugar ABC transporter permease [K17319]
* HUB94_30870: carbohydrate ABC transporter permease [K17320]
* HUB94_30875: extracellular solute-binding protein [K17318]
* HUB94_30920: carbohydrate ABC transporter permease [K17320]
* HUB94_30925: sugar ABC transporter permease [K17319]
* HUB94_30930: extracellular solute-binding protein [K17318]
* HUB94_30990: sugar ABC transporter permease [K17319]
* HUB94_30995: carbohydrate ABC transporter permease [K17320]
* HUB94_31025: sugar ABC transporter permease [K15772]
* HUB94_31030: sugar ABC transporter permease [K15771]
* HUB94_31035: extracellular solute-binding protein [K15770]
* HUB94_31345: ABC transporter ATP-binding protein [K12372]

## Compounds on the reference map, across all species
Orthophosphate; L-Glutamate; D-Glucose; Heme; Manganese; Glycine; Zinc cation; L-Alanine; L-Lysine; L-Aspartate; Glutathione; Sulfate; L-Arginine; L-Glutamine; L-Serine; Copper; L-Ornithine; L-Phenylalanine; Urea; Nitrite; Sucrose; sn-Glycerol 3-phosphate; D-Fructose; Oligopeptide; Dipeptide; Choline; Glycerol; Biotin; D-Ribose; L-Leucine; Putrescine; L-Histidine; myo-Inositol; N-Acetyl-D-glucosamine; L-Proline; L-Amino acid; D-Mannose; Cobalt ion; D-Xylose; L-Valine; Cellobiose; L-Threonine; Maltose; Adenosine; Lactose; Nitrate; Taurine; Riboflavin; L-Arabinose; HCO3-; Nickel; Inosine; Uridine; Spermidine; Thiosulfate; Deoxyguanosine; D-Galacturonate; Lipopolysaccharide; Thiamine; Xylitol; Guanosine; Mannitol; L-Isoleucine; 5-Aminolevulinate; Pectate; Cytidine; Carnitine; L-Cystine; Raffinose; Erythritol; Deoxyuridine; Deoxyadenosine; Betaine; D-Sorbitol; D-Methionine; Phospholipid; Deoxycytidine; Choline sulfate; Cyclomaltodextrin; alpha,alpha-Trehalose; Orthophosphoric monoester; Hydroxyproline; Inositol 1-phosphate; 4-Trimethylammoniobutanoate; 4-Amino-5-hydroxymethyl-2-methylpyrimidine; Sodium cation; Cyanate; D-Allose; Phthalate; Xylobiose; Bacitracin; Chitobiose; Nopaline; D-Rhamnose; Xanthosine; Lipoprotein; Maltotriose; Maltodextrin; Oleandomycin; Isomaltotriose; Digalacturonate; 2-Aminoethylphosphonate; Galactose oligosaccharide; Methyl beta-D-galactoside; (E)-4-(Trimethylammonio)but-2-enoate; Octopine; Ciprofloxacin; Melibiose; Deoxyinosine; Vitamin B12; Fe(III)hydroxamate; Fe(III)dicitrate; Fe-enterobactin; Molybdate; Norfloxacin; Capsular polysaccharide; Lipo-oligosaccharide; Teichoic acid; Hemine; Sparfloxacin; Moxifloxacin; Polymyxin B; Colistin sulfate; Fe2+; Fe3+; Alkanesulfonate; Coelichelin; AI-2; Mannopine; Nickel(2+); N-Formyl-4-amino-5-aminomethyl-2-methylpyrimidine; alpha-1,5-L-Arabinobiose; alpha-1,5-L-Arabinotriose; alpha-1,5-L-Arabinotetraose; Aldotetraouronic acid; Tungstate; D-Galactofuranose; S-Methyl-L-cysteine; Maltotetraose
